# AMH
Organism: Homo sapiens
Evidence: text mining, prediction, high-throughput screens or automatic expansion of pathway diagrams; not curated as such by hand
Identifier: P03971
Protein name: Anti-Muellerian hormone

Text-mined or predicted regulation:
- SRY (Sex-determining region Y protein) induces transcription of AMH [ExTRI; PMID 10741423, 13678390, 18445271]
- AR (Androgen receptor) regulates transcription of AMH [HTRIdb, RegNetwork, TRED, DoRothEA confidence D; PMID 20610535]
- ZNF354C (Zinc finger protein 354C) induces transcription of AMH [ExTRI; PMID 10741423]
- Transcription factors without a cited paper, each regulates transcription of AMH: RARA, RARB, RARG, SP1, TP53 [RegNetwork, TRED, DoRothEA confidence D]